# Multi-process regulation > Rop-GTPase regulatory system > RopGEF guanine nucleotide exchange factor activities > exchange factor (SWAP70)

Organism: Aegilops tauschii
Source: MapMan bin assignment (PLAZA 5.0)

Genes assigned to this bin (1):
- AET4Gv20028800

Identifier: 27.4.3.3
Parent bin: Multi-process regulation > Rop-GTPase regulatory system > RopGEF guanine nucleotide exchange factor activities
